Pathway: Carbapenem biosynthesis - Sphingobacterium siyangense
KEGG pathway ssiy00332
Organism: Sphingobacterium siyangense (Prokaryotes > Bacteria > Bacteroidota > Sphingobacterium)
Projected from a reference pathway through KEGG orthologs, so not all of it need apply to this organism.
Class: Metabolism > Biosynthesis of other secondary metabolites

Carbapenems are broad-spectrum beta-lactam antibiotics, which are often considered as the antibiotics of last resort. A naturally occurring carbapenem, thienamycin, was first discovered in Streptomyces cattleya. This diagram shows how a simple carbapenem, carbapenem-3-carboxylate, is synthesized from malonyl-CoA and pyrroline-5-carboxylate. For structurally complex carbapenems, such as thienamycin, olivanic acid, epi-thienamycin and carbapenems of the OA-6129 group, uncertainty remains about the mechanism and timing for the inversion of the C-5 carbapenam bridgehead, the desaturation of the C-2/C-3 bond and the attachment of the C-2 and C-6 side chains.

Reactions:
  L-Glutamate => L-Glutamyl 5-phosphate. ATP + L-Glutamate <=> ADP + L-Glutamyl 5-phosphate (R00239, EC 2.7.2.11). Catalysed by glutamate 5-kinase: proB (JVX97_28600).
  L-Glutamyl 5-phosphate => L-Glutamate 5-semialdehyde. L-Glutamate 5-semialdehyde + Orthophosphate + NADP+ <=> L-Glutamyl 5-phosphate + NADPH + H+ (R03313, EC 1.2.1.41). Catalysed by glutamate-5-semialdehyde dehydrogenase: JVX97_28595.
